Acarbose and validamycin biosynthesis - Serratia nematodiphila
KEGG pathway snem00525
Organism: Serratia nematodiphila (Prokaryotes > Bacteria > Enterobacteria > Serratia)
The steps and any description are KEGG's general ones. This genome's genes are matched to them by orthology.
Class: Metabolism > Biosynthesis of other secondary metabolites

## Reactions
* D-Glucose 1-phosphate => dTDP-glucose. dTTP + D-Glucose 1-phosphate <=> Diphosphate + dTDP-glucose (R02328, EC 2.7.7.24). Catalysed by glucose-1-phosphate thymidylyltransferase: rfbA (NLX84_00575), rfbA (NLX84_02465).
* dTDP-glucose => dTDP-4-oxo-6-deoxy-D-glucose. dTDP-glucose <=> dTDP-4-oxo-6-deoxy-D-glucose + H2O (R06513, EC 4.2.1.46). Catalysed by dTDP-glucose 4,6-dehydratase: rffG (NLX84_00570), rffG (NLX84_02460).

## Compounds on the reference map, across all species
D-Glucose 1-phosphate; dTDP-glucose; dTDP-4-amino-4,6-dideoxy-D-glucose; Acarbose; dTDP-4-oxo-6-deoxy-D-glucose; Validamycin A; 2-epi-5-epi-Valiolone; 2-epi-5-epi-Valiolone 7-phosphate; 5-epi-Valiolone 7-phosphate; 5-epi-Valiolone; 2-Keto-5-epi-valiolone; Valienone; Valienone 7-phosphate; Salbostatin; Cetoniacytone A; Validoxylamine A; alpha-D-Sedoheptulopyranose 7-phosphate; Acarbose 7IV-phosphate; 5-epi-Valiolol 7-phosphate; 1-epi-Valienol 7-phosphate; 1,7-Diphospho-1-epi-valienol; NDP-1-epi-valienol 7-phosphate; dTDP-acarviose-7-phosphate; 1-epi-Valienol 1-phosphate; NDP-1-epi-valienol; Salbostatin 6'-phosphate; Validamine 7-phosphate; Validone 7-phosphate; Validoxylamine A 7'-phosphate; 2-Amino-5-epi-valiolone; 2-Aminovalienone; Cetoniacytone B; Validamycin B; Valienol 1-phosphate; GDP-valienol; Valienol 7-phosphate

## Related pathways
* Pentose phosphate pathway; Amino sugar and nucleotide sugar metabolism
